Organism: Saccharomyces cerevisiae S288C
Source: YeastCyc 27.5
This pathway was predicted computationally in this organism.

Reaction steps:
1. D-serine => 2-aminoprop-2-enoate + H2O
   part of the overall reaction D-serine => pyruvate + ammonium
   enzyme: D-serine dehydratase, encoded by DSD1 (YGL196W); cofactors: pyridoxal 5'-phosphate; evidence: experimental, PMID 17869212
2. 2-aminoprop-2-enoate => 2-iminopropanoate (spontaneous)
   part of the overall reaction L-serine => pyruvate + ammonium
   enzyme: L-serine/L-threonine ammonia-lyase, encoded by CHA1 (YCL064C)
3. 2-iminopropanoate + H2O => pyruvate + ammonium (EC 3.5.99.10; spontaneous)
   part of the overall reaction L-serine => pyruvate + ammonium
   enzyme: L-serine/L-threonine ammonia-lyase, encoded by CHA1 (YCL064C)

Genes (2): DSD1, CHA1

Pathway name: D-serine degradation

Identifier: PWY0-1535
Pathway class: D-Amino Acid Degradation
Evidence: computational
